Organism: Olea europaea
Source: MapMan bin assignment (PLAZA 5.0)

Factor (6):
Oeu002753.1, Oeu031828.1, Oeu023100.1, Oeu037768.2, Oeu025026.1, Oeu009713.1

Kinase (4):
Oeu007414.1, Oeu036220.1, Oeu020350.1, Oeu000409.1

Factor (1):
Oeu052098.1

MapMan bin: External stimuli response > pathogen > effector-triggered immunity (ETI) network > RIN4-RPM1 immune signalling
Identifier: 26.9.2.2
Parent bin: External stimuli response > pathogen > effector-triggered immunity (ETI) network
Child terms with annotated genes: External stimuli response > pathogen > effector-triggered immunity (ETI) network > RIN4-RPM1 immune signalling > RPM1-interacting factor (RIN4) (6); External stimuli response > pathogen > effector-triggered immunity (ETI) network > RIN4-RPM1 immune signalling > RIN4-protein kinase (RIPK) (4); External stimuli response > pathogen > effector-triggered immunity (ETI) network > RIN4-RPM1 immune signalling > RIN4-regulatory factor (GCN4) (1)
